A KEGG organism pathway
Organism: Roseovarius indicus (Prokaryotes > Bacteria > Alphaproteobacteria > Roseovarius)
Derived from the reference map by orthology, which does not show that the pathway is active here.

## Reactions
  Chloroacetaldehyde => Chloroacetic acid. Chloroacetaldehyde + NAD+ + H2O <=> Chloroacetic acid + NADH + H+ (R05286, EC 1.2.1.3). Catalysed by aldehyde dehydrogenase (NAD+): ald_1 (RIdsm_01226), puuC_3 (RIdsm_01236), ald_3 (RIdsm_04943), aldA_1 (RIdsm_00390), aldA_3 (RIdsm_02179).
  Chloroacetic acid => Glycolate. Chloroacetic acid + H2O <=> Glycolate + Hydrochloric acid (R05287, EC 3.8.1.2, 3.8.1.3). Catalysed by 2-haloacid dehalogenase: yihX (RIdsm_04690), RIdsm_01669, RIdsm_04369; haloacetate dehalogenase: dehH1 (RIdsm_03190), RIdsm_00967.
  trans-3-Chloro-2-propene-1-ol => trans-3-Chloroallyl aldehyde. trans-3-Chloro-2-propene-1-ol + NAD+ <=> trans-3-Chloroallyl aldehyde + NADH + H+ (R05233, EC 1.1.1.1). Catalysed by S-(hydroxymethyl)glutathione dehydrogenase / alcohol dehydrogenase: flhA_2 (RIdsm_04632); alcohol dehydrogenase, propanol-preferring: adhT_2 (RIdsm_01565).
  trans-3-Chloroallyl aldehyde => trans-3-Chloroacrylic acid. trans-3-Chloroallyl aldehyde + H2O <=> trans-3-Chloroacrylic acid + 2 H+ (R05237, EC 1.2.1.3). Catalysed by aldehyde dehydrogenase (NAD+): ald_1, puuC_3, ald_3, aldA_1, aldA_3.
  cis-3-Chloro-2-propene-1-ol => cis-3-Chloroallyl aldehyde. cis-3-Chloro-2-propene-1-ol + NAD+ <=> cis-3-Chloroallyl aldehyde + NADH + H+ (R05234, EC 1.1.1.1). Catalysed by S-(hydroxymethyl)glutathione dehydrogenase / alcohol dehydrogenase: flhA_2; alcohol dehydrogenase, propanol-preferring: adhT_2.
  cis-3-Chloroallyl aldehyde => cis-3-Chloroacrylic acid. cis-3-Chloroallyl aldehyde + H2O <=> cis-3-Chloroacrylic acid + 2 H+ (R05238, EC 1.2.1.3). Catalysed by aldehyde dehydrogenase (NAD+): ald_1, puuC_3, ald_3, aldA_1, aldA_3.

Name of this pathway: Chloroalkane and chloroalkene degradation - Roseovarius indicus
KEGG pathway rid00625
Class: Metabolism > Xenobiotics biodegradation and metabolism
